EMBL GEMs Zymomonas mobilis subsp pomaceae ATCC 29192: Glycine and Serine Metabolism
Organism: Zymomonas mobilis subsp pomaceae ATCC 29192
10 reactions and 9 genes.
The model file names no subsystems; reactions are grouped by the subsystem or pathway that their identifiers have in BiGG, VMH, KEGG or MetaCyc, so a group may be only a fragment of its pathway.

reaction | equation | compartment | EC | gene rule | PMID
D-serine dehydrogenase | NADP+ + D-Serine ⇌ 2-Aminomalonate semialdehyde + H+ + NADPH | cytosol | - | WP_013934238.1 | -
L-serine dehydrogenase | NADP+ + L-Serine ⇌ 2-Aminomalonate semialdehyde + H+ + NADPH | cytosol | 1.1.1.276 | WP_013934238.1 | -
Glycerate kinase | ATP + (R)-Glycerate → D-Glycerate 2-phosphate + ADP + H+ | cytosol | 2.7.1.31 | WP_013934693.1 | -
Phosphoglycerate dehydrogenase | 3-Phospho-D-glycerate + NAD+ → 3-Phosphohydroxypyruvate + H+ + NADH | cytosol | 1.1.1.95 | WP_013934710.1 | -
Phosphoserine transaminase | 3-Phosphohydroxypyruvate + L-Glutamate → 2-Oxoglutarate + O-Phospho-L-serine | cytosol | 2.6.1.52 | WP_013934711.1 | -
Phosphoserine phosphatase (L-serine) | H2O + O-Phospho-L-serine → Phosphate + L-Serine | cytosol | 3.1.3.3 | WP_013933463.1 | -
Glycine hydroxymethyltransferase, reversible | L-Serine + 5,6,7,8-Tetrahydrofolate ⇌ Glycine + H2O + 5,10-Methylenetetrahydrofolate | cytosol | 2.1.2.1 | WP_013933406.1 | -
Glycine C-acetyltransferase | Acetyl-CoA + Glycine ⇌ L-2-Amino-3-oxobutanoate + CoA | cytosol | 2.3.1.37 | WP_013933360.1 | -
L-serine deaminase | L-Serine → Ammonium + Pyruvate | cytosol | 4.3.1.19 | WP_013933356.1 or WP_013934275.1 | -
D-serine deaminase | D-Serine → Ammonium + Pyruvate | cytosol | 4.3.1.18 | WP_013934275.1 | -

Genes: WP_013934238.1, WP_013933406.1, WP_013933360.1, WP_013934693.1, WP_013934710.1, WP_013934711.1, WP_013933463.1, WP_013934275.1, WP_013933356.1